Organism: Edaphobacillus lindanitolerans. Proteins placed by automatic annotation (unreviewed entries).

Sub-pathway: L-ornithine and urea from L-arginine
Step 1 of 1: arginase (EC 3.5.3.1). Genes: SAMN05428946_2225 (A0A1U7PPD3)
  L-arginine + H2O = urea + L-ornithine [RHEA:20569]

Pathway: urea cycle (nitrogen metabolism) in Edaphobacillus lindanitolerans.
